AMP biosynthesis via salvage pathway in Gallus gallus

Class: Purine metabolism. Proteins placed by automatic annotation (unreviewed entries).

Sub-pathway: AMP from adenosine
Step 1 of 1: adenosine kinase (EC 2.7.1.20). Genes: RCJMB04_1l21 (Q5ZMK9)
  adenosine + ATP = AMP + ADP + H(+) [RHEA:20824]
